Organism: Pseudotamlana haliotis. Proteins placed by automatic annotation (unreviewed entries).

Sub-pathway: L-histidine from 5-phospho-alpha-D-ribose 1-diphosphate
Step 1 of 9: ATP phosphoribosyltransferase (EC 2.4.2.17). Genes: hisG (F6U93_00820, A0A6N6MPY9)
  1-(5-phospho-beta-D-ribosyl)-ATP + diphosphate = 5-phospho-alpha-D-ribose 1-diphosphate + ATP [RHEA:18473]
Step 3 of 9: phosphoribosyl-AMP cyclohydrolase (EC 3.5.4.19); phosphoribosyl-ATP diphosphatase (EC 3.6.1.31). Genes: hisI (F6U93_00860, A0A6N6MJI7)
  1-(5-phospho-beta-D-ribosyl)-5'-AMP + H2O = 1-(5-phospho-beta-D-ribosyl)-5-[(5-phospho-beta-D-ribosylamino)methylideneamino]imidazole-4-carboxamide [RHEA:20049]
  1-(5-phospho-beta-D-ribosyl)-ATP + H2O = 1-(5-phospho-beta-D-ribosyl)-5'-AMP + diphosphate + H(+) [RHEA:22828]
Step 4 of 9: 1-(5-phosphoribosyl)-5-[(5-phosphoribosylamino)methylideneamino]imidazole-4-carboxamide isomerase (EC 5.3.1.16). Genes: hisA (F6U93_00850, A0A6N6MJI0)
  1-(5-phospho-beta-D-ribosyl)-5-[(5-phospho-beta-D-ribosylamino)methylideneamino]imidazole-4-carboxamide = 5-[(5-phospho-1-deoxy-D-ribulos-1-ylimino)methylamino]-1-(5-phospho-beta-D-ribosyl)imidazole-4-carboxamide [RHEA:15469]
Step 5 of 9: imidazole glycerol-phosphate synthase (EC 4.3.2.10). Genes: hisF (F6U93_00855, A0A6N6MMZ8)
  5-[(5-phospho-1-deoxy-D-ribulos-1-ylimino)methylamino]-1-(5-phospho-beta-D-ribosyl)imidazole-4-carboxamide + L-glutamine = D-erythro-1-(imidazol-4-yl)glycerol 3-phosphate + 5-amino-1-(5-phospho-beta-D-ribosyl)imidazole-4-carboxamide + L-glutamate + H(+) [RHEA:24793]
Step 5 of 9: imidazole glycerol-phosphate synthase (EC 4.3.2.10); glutaminase (EC 3.5.1.2). Genes: hisH (F6U93_00840, A0A6N6MJV6)
  5-[(5-phospho-1-deoxy-D-ribulos-1-ylimino)methylamino]-1-(5-phospho-beta-D-ribosyl)imidazole-4-carboxamide + L-glutamine = D-erythro-1-(imidazol-4-yl)glycerol 3-phosphate + 5-amino-1-(5-phospho-beta-D-ribosyl)imidazole-4-carboxamide + L-glutamate + H(+) [RHEA:24793]
  L-glutamine + H2O = L-glutamate + NH4(+) [RHEA:15889]
Step 6 of 9: imidazoleglycerol-phosphate dehydratase (EC 4.2.1.19); histidinol-phosphatase (EC 3.1.3.15). Genes: hisB (F6U93_00835, A0A6N6MN43)
  D-erythro-1-(imidazol-4-yl)glycerol 3-phosphate = 3-(imidazol-4-yl)-2-oxopropyl phosphate + H2O [RHEA:11040]
  L-histidinol phosphate + H2O = L-histidinol + phosphate [RHEA:14465]
Step 7 of 9: histidinol-phosphate transaminase (EC 2.6.1.9). Genes: hisC (F6U93_00830, A0A6N6MRS3)
  L-histidinol phosphate + 2-oxoglutarate = 3-(imidazol-4-yl)-2-oxopropyl phosphate + L-glutamate [RHEA:23744]
Step 8 of 9: histidinol-phosphatase (EC 3.1.3.15). Genes: F6U93_00115 (A0A6N6MPA9)
  L-histidinol phosphate + H2O = L-histidinol + phosphate [RHEA:14465]
Step 9 of 9: histidinol dehydrogenase (EC 1.1.1.23). Genes: hisD (F6U93_00825, A0A6N6MKY6)
  L-histidinol + 2 NAD(+) + H2O = L-histidine + 2 NADH + 3 H(+) [RHEA:20641]

Pathway: L-histidine biosynthesis (amino-acid biosynthesis) in Pseudotamlana haliotis.
